Organism: Hordeum vulgare
Source: MapMan bin assignment (PLAZA 5.0)

Inner envelope component (2):
Horvu_MOREX_3H01G246200, Horvu_MOREX_1H01G126800

Outer envelope component (3):
Horvu_MOREX_2H01G491400 Horvu_MOREX_5H01G417200 Horvu_MOREX_7H01G289700

MapMan bin: Cytoskeleton organisation > nuclear dynamics > nuclear movement > SUN-WIP cytoskeleton-nucleoskeleton-linker complex
Identifier: 20.4.2.1
Parent bin: Cytoskeleton organisation > nuclear dynamics > nuclear movement
Child terms with annotated genes: Cytoskeleton organisation > nuclear dynamics > nuclear movement > SUN-WIP cytoskeleton-nucleoskeleton-linker complex > inner nuclear envelope component Cter-SUN (2); Cytoskeleton organisation > nuclear dynamics > nuclear movement > SUN-WIP cytoskeleton-nucleoskeleton-linker complex > outer nuclear envelope component WIP (3)
